Organism: Cenchrus purpureus
Source: MapMan bin assignment (PLAZA 5.0)

Genes assigned to this bin (3):
- GWHGAORA040663
- GWHGAORA034322
- GWHGAORA040638

MapMan bin: External stimuli response > symbiont > symbiosis signalling pathway > ubiquitin E3 ligase (CERBERUS/LIN)
Identifier: 26.10.1.9
Parent bin: External stimuli response > symbiont > symbiosis signalling pathway
